S-adenosyl-L-methionine biosynthesis in Roseimaritima ulvae

Class: Amino-acid biosynthesis. Proteins placed by automatic annotation (unreviewed entries).

Sub-pathway: S-adenosyl-L-methionine from L-methionine
Step 1 of 1: methionine adenosyltransferase (EC 2.5.1.6). Genes: metK (UC8_05920, A0A5B9QID1)
  L-methionine + ATP + H2O = S-adenosyl-L-methionine + phosphate + diphosphate [RHEA:21080]
